Regulon: Aqcoe1G030200 targets
Species: Aquilegia coerulea
Database: PlantRegMap
Method: promoter scan with the factor's binding motif, no further support

Genes with the motif in their promoter (628):
Aqcoe0008s0018, Aqcoe0025s0001, Aqcoe0082s0001, Aqcoe0203s0001, Aqcoe0300s0002, Aqcoe0392s0001, Aqcoe0995s0001, Aqcoe1546s0001, Aqcoe1G010500, Aqcoe1G018300, Aqcoe1G018600, Aqcoe1G023600, Aqcoe1G033900, Aqcoe1G034000, Aqcoe1G041900, Aqcoe1G042500, Aqcoe1G048200, Aqcoe1G057000, Aqcoe1G057700, Aqcoe1G061000, Aqcoe1G062400, Aqcoe1G070000, Aqcoe1G077600, Aqcoe1G079700, Aqcoe1G080400,
Aqcoe1G081200, Aqcoe1G083900, Aqcoe1G094100, Aqcoe1G101600, Aqcoe1G104300, Aqcoe1G106500, Aqcoe1G107300, Aqcoe1G122000, Aqcoe1G130400, Aqcoe1G135600, Aqcoe1G137400, Aqcoe1G137500, Aqcoe1G139700, Aqcoe1G144500, Aqcoe1G146800, Aqcoe1G148900, Aqcoe1G149000, Aqcoe1G171000, Aqcoe1G180400, Aqcoe1G187800, Aqcoe1G192300, Aqcoe1G196100, Aqcoe1G199900, Aqcoe1G200500, Aqcoe1G201100,
Aqcoe1G205500, Aqcoe1G209300, Aqcoe1G210700, Aqcoe1G211100, Aqcoe1G211200, Aqcoe1G214000, Aqcoe1G222300, Aqcoe1G223400, Aqcoe1G229000, Aqcoe1G233600, Aqcoe1G234800, Aqcoe1G237100, Aqcoe1G243500, Aqcoe1G249600, Aqcoe1G249900, Aqcoe1G254400, Aqcoe1G293100, Aqcoe1G307000, Aqcoe1G307700, Aqcoe1G308800, Aqcoe1G308900, Aqcoe1G309000, Aqcoe1G309400, Aqcoe1G317000, Aqcoe1G321000,
Aqcoe1G323900, Aqcoe1G330300, Aqcoe1G335000, Aqcoe1G339500, Aqcoe1G343200, Aqcoe1G343600, Aqcoe1G345000, Aqcoe1G349700, Aqcoe1G355900, Aqcoe1G368800, Aqcoe1G378300, Aqcoe1G378400, Aqcoe1G381400, Aqcoe1G387100, Aqcoe1G387500, Aqcoe1G387900, Aqcoe1G388200, Aqcoe1G392300, Aqcoe1G415600, Aqcoe1G423600, Aqcoe1G437900, Aqcoe1G444100, Aqcoe1G448000, Aqcoe1G453100, Aqcoe1G456400,
Aqcoe1G458600, Aqcoe1G459400, Aqcoe1G459600, Aqcoe1G462000, Aqcoe1G462800, Aqcoe1G463500, Aqcoe1G469000, Aqcoe1G472000, Aqcoe1G479600, Aqcoe1G483400, Aqcoe1G488600, Aqcoe1G500400, Aqcoe1G502800, Aqcoe1G503600, Aqcoe2G011900, Aqcoe2G015200, Aqcoe2G016900, Aqcoe2G017100, Aqcoe2G018400, Aqcoe2G028500, Aqcoe2G030100, Aqcoe2G045400, Aqcoe2G060000, Aqcoe2G060700, Aqcoe2G065300,
Aqcoe2G073100, Aqcoe2G083100, Aqcoe2G087800, Aqcoe2G090600, Aqcoe2G104200, Aqcoe2G109800, Aqcoe2G110900, Aqcoe2G117000, Aqcoe2G119100, Aqcoe2G123900, Aqcoe2G129100, Aqcoe2G129900, Aqcoe2G131200, Aqcoe2G135900, Aqcoe2G136100, Aqcoe2G137500, Aqcoe2G143600, Aqcoe2G149000, Aqcoe2G149200, Aqcoe2G155200, Aqcoe2G164400, Aqcoe2G169900, Aqcoe2G170900, Aqcoe2G174700, Aqcoe2G181800,
Aqcoe2G183300, Aqcoe2G188400, Aqcoe2G191700, Aqcoe2G194100, Aqcoe2G214200, Aqcoe2G215500, Aqcoe2G228600, Aqcoe2G258300, Aqcoe2G258600, Aqcoe2G261700, Aqcoe2G262100, Aqcoe2G266800, Aqcoe2G266900, Aqcoe2G280300, Aqcoe2G280800, Aqcoe2G280900, Aqcoe2G283700, Aqcoe2G288500, Aqcoe2G293800, Aqcoe2G295500, Aqcoe2G296800, Aqcoe2G296900, Aqcoe2G300700, Aqcoe2G306800, Aqcoe2G312500,
Aqcoe2G317800, Aqcoe2G323500, Aqcoe2G323800, Aqcoe2G335900, Aqcoe2G336100, Aqcoe2G337500, Aqcoe2G341300, Aqcoe2G350400, Aqcoe2G351500, Aqcoe2G351600, Aqcoe2G355500, Aqcoe2G362500, Aqcoe2G376000, Aqcoe2G388300, Aqcoe2G394500, Aqcoe2G401000, Aqcoe2G402200, Aqcoe2G407700, Aqcoe2G409000, Aqcoe2G409600, Aqcoe2G409700, Aqcoe2G410200, Aqcoe2G410300, Aqcoe2G422500, Aqcoe2G430200,
Aqcoe2G433100, Aqcoe2G436500, Aqcoe2G437800, Aqcoe3G004700, Aqcoe3G005900, Aqcoe3G009200, Aqcoe3G024600, Aqcoe3G028400, Aqcoe3G031200, Aqcoe3G035400, Aqcoe3G040200, Aqcoe3G041800, Aqcoe3G043200, Aqcoe3G044300, Aqcoe3G045800, Aqcoe3G048000, Aqcoe3G048300, Aqcoe3G051700, Aqcoe3G052000, Aqcoe3G052400, Aqcoe3G064900, Aqcoe3G066100, Aqcoe3G066900, Aqcoe3G068800, Aqcoe3G073400,
Aqcoe3G074300, Aqcoe3G081900, Aqcoe3G087700, Aqcoe3G092000, Aqcoe3G103200, Aqcoe3G103700, Aqcoe3G118700, Aqcoe3G122600, Aqcoe3G122800, Aqcoe3G130700, Aqcoe3G135500, Aqcoe3G155600, Aqcoe3G158700, Aqcoe3G166100, Aqcoe3G171900, Aqcoe3G182100, Aqcoe3G189100, Aqcoe3G197600, Aqcoe3G200400, Aqcoe3G203900, Aqcoe3G209100, Aqcoe3G212900, Aqcoe3G215400, Aqcoe3G215700, Aqcoe3G215900,
Aqcoe3G245400, Aqcoe3G257000, Aqcoe3G257100, Aqcoe3G257700, Aqcoe3G259000, Aqcoe3G263900, Aqcoe3G268800, Aqcoe3G285000, Aqcoe3G287400, Aqcoe3G290000, Aqcoe3G292400, Aqcoe3G307800, Aqcoe3G308000, Aqcoe3G311500, Aqcoe3G311700, Aqcoe3G312300, Aqcoe3G313500, Aqcoe3G324300, Aqcoe3G324900, Aqcoe3G328800, Aqcoe3G330000, Aqcoe3G349700, Aqcoe3G359800, Aqcoe3G365100, Aqcoe3G376000,
Aqcoe3G379200, Aqcoe3G384100, Aqcoe3G385400, Aqcoe3G390500, Aqcoe3G391100, Aqcoe3G394000, Aqcoe3G394700, Aqcoe3G398300, Aqcoe3G418900, Aqcoe3G427000, Aqcoe3G429800, Aqcoe3G430700, Aqcoe3G431400, Aqcoe3G431500, Aqcoe4G000500, Aqcoe4G002500, Aqcoe4G024900, Aqcoe4G025800, Aqcoe4G033800, Aqcoe4G036000, Aqcoe4G038600, Aqcoe4G045500, Aqcoe4G051300, Aqcoe4G057000, Aqcoe4G061000,
Aqcoe4G061100, Aqcoe4G063000, Aqcoe4G067800, Aqcoe4G072200, Aqcoe4G072600, Aqcoe4G085400, Aqcoe4G088600, Aqcoe4G093800, Aqcoe4G120100, Aqcoe4G125100, Aqcoe4G125500, Aqcoe4G126900, Aqcoe4G128900, Aqcoe4G129100, Aqcoe4G130300, Aqcoe4G145900, Aqcoe4G151600, Aqcoe4G153200, Aqcoe4G156000, Aqcoe4G171300, Aqcoe4G172800, Aqcoe4G191800, Aqcoe4G198000, Aqcoe4G204100, Aqcoe4G223600,
Aqcoe4G226200, Aqcoe4G233200, Aqcoe4G246100, Aqcoe4G248400, Aqcoe4G251000, Aqcoe4G278400, Aqcoe4G280900, Aqcoe4G286100, Aqcoe4G290800, Aqcoe4G293200, Aqcoe4G293300, Aqcoe4G296300, Aqcoe4G296500, Aqcoe4G299100, Aqcoe4G308400, Aqcoe4G313000, Aqcoe4G313500, Aqcoe5G000100, Aqcoe5G003400, Aqcoe5G019800, Aqcoe5G029700, Aqcoe5G031200, Aqcoe5G031800, Aqcoe5G037400, Aqcoe5G040200,
Aqcoe5G043800, Aqcoe5G044800, Aqcoe5G051100, Aqcoe5G053800, Aqcoe5G062400, Aqcoe5G063900, Aqcoe5G064900, Aqcoe5G067000, Aqcoe5G071800, Aqcoe5G074400, Aqcoe5G076800, Aqcoe5G076900, Aqcoe5G077400, Aqcoe5G082100, Aqcoe5G082700, Aqcoe5G083900, Aqcoe5G091400, Aqcoe5G092300, Aqcoe5G096300, Aqcoe5G098800, Aqcoe5G104800, Aqcoe5G113100, Aqcoe5G115500, Aqcoe5G121100, Aqcoe5G126500,
Aqcoe5G132200, Aqcoe5G134600, Aqcoe5G145500, Aqcoe5G153300, Aqcoe5G154200, Aqcoe5G158500, Aqcoe5G163800, Aqcoe5G171400, Aqcoe5G176600, Aqcoe5G179100, Aqcoe5G179200, Aqcoe5G183400, Aqcoe5G192200, Aqcoe5G193000, Aqcoe5G193500, Aqcoe5G194600, Aqcoe5G196100, Aqcoe5G204400, Aqcoe5G205300, Aqcoe5G220700, Aqcoe5G226700, Aqcoe5G226800, Aqcoe5G230000, Aqcoe5G230100, Aqcoe5G230200,
Aqcoe5G231400, Aqcoe5G232100, Aqcoe5G238700, Aqcoe5G241500, Aqcoe5G243300, Aqcoe5G246800, Aqcoe5G256400, Aqcoe5G258900, Aqcoe5G260000, Aqcoe5G268800, Aqcoe5G270200, Aqcoe5G277200, Aqcoe5G277600, Aqcoe5G280200, Aqcoe5G286800, Aqcoe5G288300, Aqcoe5G291900, Aqcoe5G292800, Aqcoe5G293200, Aqcoe5G296500, Aqcoe5G299400, Aqcoe5G300600, Aqcoe5G303100, Aqcoe5G310900, Aqcoe5G314400,
Aqcoe5G334000, Aqcoe5G335200, Aqcoe5G336100, Aqcoe5G336500, Aqcoe5G336600, Aqcoe5G336700, Aqcoe5G354000, Aqcoe5G356600, Aqcoe5G362200, Aqcoe5G365700, Aqcoe5G366200, Aqcoe5G366300, Aqcoe5G368700, Aqcoe5G368800, Aqcoe5G371600, Aqcoe5G379500, Aqcoe5G381600, Aqcoe5G382000, Aqcoe5G396600, Aqcoe5G398100, Aqcoe5G411500, Aqcoe5G411800, Aqcoe5G419200, Aqcoe5G424100, Aqcoe5G430300,
Aqcoe5G439400, Aqcoe5G443100, Aqcoe5G443800, Aqcoe5G444100, Aqcoe5G444300, Aqcoe5G459900, Aqcoe5G470600, Aqcoe5G472300, Aqcoe5G472400, Aqcoe6G001700, Aqcoe6G004300, Aqcoe6G006500, Aqcoe6G006600, Aqcoe6G011400, Aqcoe6G017200, Aqcoe6G023100, Aqcoe6G024000, Aqcoe6G025200, Aqcoe6G027900, Aqcoe6G030500, Aqcoe6G034300, Aqcoe6G037600, Aqcoe6G043500, Aqcoe6G044500, Aqcoe6G047900,
Aqcoe6G049300, Aqcoe6G060700, Aqcoe6G062700, Aqcoe6G070800, Aqcoe6G075500, Aqcoe6G080700, Aqcoe6G093100, Aqcoe6G093900, Aqcoe6G102100, Aqcoe6G104500, Aqcoe6G104600, Aqcoe6G104700, Aqcoe6G106000, Aqcoe6G117500, Aqcoe6G119100, Aqcoe6G137700, Aqcoe6G146100, Aqcoe6G149300, Aqcoe6G152000, Aqcoe6G152300, Aqcoe6G153900, Aqcoe6G157800, Aqcoe6G158300, Aqcoe6G172900, Aqcoe6G173000,
Aqcoe6G178600, Aqcoe6G179800, Aqcoe6G181500, Aqcoe6G185500, Aqcoe6G199800, Aqcoe6G218200, Aqcoe6G222400, Aqcoe6G239900, Aqcoe6G249700, Aqcoe6G250500, Aqcoe6G258300, Aqcoe6G263100, Aqcoe6G275000, Aqcoe6G277400, Aqcoe6G277500, Aqcoe6G287300, Aqcoe6G288800, Aqcoe6G289900, Aqcoe6G294300, Aqcoe6G298700, Aqcoe6G300600, Aqcoe6G301800, Aqcoe6G308800, Aqcoe6G310200, Aqcoe6G320200,
Aqcoe6G323000, Aqcoe6G323100, Aqcoe6G323300, Aqcoe6G323400, Aqcoe6G323500, Aqcoe6G326300, Aqcoe7G002400, Aqcoe7G004200, Aqcoe7G011000, Aqcoe7G011400, Aqcoe7G013100, Aqcoe7G016000, Aqcoe7G016900, Aqcoe7G019700, Aqcoe7G020600, Aqcoe7G023200, Aqcoe7G029900, Aqcoe7G035200, Aqcoe7G035400, Aqcoe7G042700, Aqcoe7G045400, Aqcoe7G049900, Aqcoe7G054900, Aqcoe7G063300, Aqcoe7G064700,
Aqcoe7G075500, Aqcoe7G085600, Aqcoe7G087800, Aqcoe7G090300, Aqcoe7G090500, Aqcoe7G091200, Aqcoe7G101800, Aqcoe7G111100, Aqcoe7G112200, Aqcoe7G112600, Aqcoe7G118200, Aqcoe7G119800, Aqcoe7G121800, Aqcoe7G128200, Aqcoe7G132200, Aqcoe7G133900, Aqcoe7G139200, Aqcoe7G145200, Aqcoe7G148000, Aqcoe7G149500, Aqcoe7G150200, Aqcoe7G163800, Aqcoe7G164400, Aqcoe7G178500, Aqcoe7G180300,
Aqcoe7G181700, Aqcoe7G182900, Aqcoe7G187800, Aqcoe7G190300, Aqcoe7G201000, Aqcoe7G203000, Aqcoe7G212100, Aqcoe7G217400, Aqcoe7G218800, Aqcoe7G231400, Aqcoe7G237900, Aqcoe7G242700, Aqcoe7G251200, Aqcoe7G267100, Aqcoe7G269100, Aqcoe7G281200, Aqcoe7G283000, Aqcoe7G284700, Aqcoe7G286800, Aqcoe7G288700, Aqcoe7G291200, Aqcoe7G304300, Aqcoe7G307800, Aqcoe7G313700, Aqcoe7G323500,
Aqcoe7G323900, Aqcoe7G326000, Aqcoe7G331500, Aqcoe7G331700, Aqcoe7G334500, Aqcoe7G339600, Aqcoe7G339800, Aqcoe7G346800, Aqcoe7G347300, Aqcoe7G357900, Aqcoe7G363800, Aqcoe7G374600, Aqcoe7G387600, Aqcoe7G390000, Aqcoe7G395900, Aqcoe7G397300, Aqcoe7G402400, Aqcoe7G406900, Aqcoe7G413300, Aqcoe7G414100, Aqcoe7G421200, Aqcoe7G426900, Aqcoe7G427200, Aqcoe7G435000, Aqcoe7G435100,
Aqcoe7G436300, Aqcoe7G437100, Aqcoe7G438700
